Cell cycle organisation > mitosis and meiosis > meiotic recombination > meiotic crossover > RTR Holliday junction dissolution complex > non-catalytic accessory component RMI2
Erigeron canadensis, MapMan bin assignment (PLAZA 5.0)

Identifier: 13.3.5.5.3.4
Parent bin: Cell cycle organisation > mitosis and meiosis > meiotic recombination > meiotic crossover > RTR Holliday junction dissolution complex

Genes assigned to this bin (1):
- ECA248G0451
